Organism: Leifsonia shinshuensis. Proteins placed by automatic annotation (unreviewed entries).

Sub-pathway: N-formimidoyl-L-glutamate from L-histidine
Step 1 of 3: histidine ammonia-lyase (EC 4.3.1.3). Genes: HNR13_000777 (A0A853CUK5)
  L-histidine = trans-urocanate + NH4(+) [RHEA:21232]
Step 2 of 3: urocanate hydratase (EC 4.2.1.49). Genes: hutU (HNR13_000776, A0A853CQB3), hutU (HNR13_004044, A0A853CYU1)
  4-imidazolone-5-propanoate = trans-urocanate + H2O [RHEA:13101]
Step 3 of 3: imidazolonepropionase (EC 3.5.2.7). Genes: hutI (HNR13_000775, A0A853CQD2)
  4-imidazolone-5-propanoate + H2O = N-formimidoyl-L-glutamate [RHEA:23660]

Pathway: L-histidine degradation into L-glutamate (amino-acid degradation) in Leifsonia shinshuensis.
